Tandem pore domain potassium channels

Organism: Xenopus tropicalis
Source: Reactome R-XTR-1296346; GO: potassium ion transmembrane transport (GO:0071805)

Inferred computationally, by protein orthology, from the curated human pathway; names of forms and residue numbers follow that pathway's proteins.

Parent pathway: Potassium Channels
Sub-pathways:
- TWIK-related spinal cord K+ channel (TRESK)
- TWIK-releated acid-sensitive K+ channel (TASK)
- Tandem of pore domain in a weak inwardly rectifying K+ channels (TWIK)
- TWIK-related alkaline pH activated K+ channel (TALK)
- TWIK related potassium channel (TREK)

References, PMID: 20529081, 20393194

Members (sub-pathways included) (11): A0A803JPS6, kcnk1, kcnk10, kcnk16, kcnk18, kcnk2, kcnk3, kcnk4, kcnk6, kcnk7, kcnk9